MapMan bin: RNA processing > RNA modification > thiolation > CTU1-URM1 pathway
Species: Asparagus officinalis
Database: MapMan bin assignment (PLAZA 5.0)
Identifier: 16.5.5.1
Parent bin: RNA processing > RNA modification > thiolation
Child terms with annotated genes: RNA processing > RNA modification > thiolation > CTU1-URM1 pathway > mercaptopyruvate sulfurtransferase (MST/RDH) (1); RNA processing > RNA modification > thiolation > CTU1-URM1 pathway > sulfur carrier protein (URM1) (1); RNA processing > RNA modification > thiolation > CTU1-URM1 pathway > adenylyltransferase (CNX5) (1); RNA processing > RNA modification > thiolation > CTU1-URM1 pathway > CTU1-CTU2 tRNA thiouridylase complex (2)

RNA processing > RNA modification > thiolation > CTU1-URM1 pathway > mercaptopyruvate sulfurtransferase (MST/RDH) (1):
evm.TU.AsparagusV1_03.634.V1.1

RNA processing > RNA modification > thiolation > CTU1-URM1 pathway > sulfur carrier protein (URM1) (1):
- evm.TU.AsparagusV1_10.1208.V1.1

RNA processing > RNA modification > thiolation > CTU1-URM1 pathway > adenylyltransferase (CNX5) (1):
- evm.TU.AsparagusV1_02.902.V1.1

RNA processing > RNA modification > thiolation > CTU1-URM1 pathway > CTU1-CTU2 tRNA thiouridylase complex (2):
- evm.TU.AsparagusV1_07.3025.V1.1
- evm.TU.AsparagusV1_08.2807.V1.1
